Ribosome 50S subunit in Clostridioides difficile 630

Genome GCF_000009205.2 (Clostridia); 32 of 33 orthologous groups present.

- RplA, Ribosomal protein L1 (COG0081): CD630_RS00580 (WP_003421188.1, 232 aa)
- RplB, Ribosomal protein L2 (COG0090): CD630_RS00650 (WP_003421168.1, 276 aa)
- RplC, Ribosomal protein L3 (COG0087): CD630_RS00635 (WP_003421173.1, 209 aa)
- RplD, Ribosomal protein L4 (COG0088): CD630_RS00640 (WP_009887887.1, 207 aa)
- RplE, Ribosomal protein L5 (COG0094): CD630_RS00695 (WP_003435673.1, 180 aa)
- RplF, Ribosomal protein L6P/L9E (COG0097): CD630_RS00710 (WP_003435668.1, 180 aa)
- RplI, Ribosomal protein L9 (COG0359): CD630_RS19455 (WP_003429267.1, 149 aa)
- RplJ, Ribosomal protein L10 (COG0244): CD630_RS00585 (WP_003421187.1, 168 aa)
- RplK, Ribosomal protein L11 (COG0080): CD630_RS00575 (WP_003421189.1, 141 aa)
- RplL, Ribosomal protein L7/L12 (COG0222): CD630_RS00590 (WP_003421186.1, 121 aa)
- RplM, Ribosomal protein L13 (COG0102): CD630_RS00810 (WP_003421107.1, 143 aa)
- RplN, Ribosomal protein L14 (COG0093): CD630_RS00685 (WP_003421155.1, 122 aa)
- RplO, Ribosomal protein L15 (COG0200): CD630_RS00730 (WP_003421135.1, 147 aa)
- RplP, Ribosomal protein L16/L10AE (COG0197): CD630_RS00670 (WP_003421160.1, 143 aa)
- RplQ, Ribosomal protein L17 (COG0203): CD630_RS00785 (WP_003421117.1, 113 aa)
- RplR, Ribosomal protein L18 (COG0256): CD630_RS00715 (WP_003421141.1, 122 aa)
- RplS, Ribosomal protein L19 (COG0335): CD630_RS06990 (WP_003419350.1, 116 aa)
- RplT, Ribosomal protein L20 (COG0292): CD630_RS04005 (WP_003429730.1, 118 aa)
- RplU, Ribosomal protein L21 (COG0261): CD630_RS06485 (WP_003419082.1, 103 aa)
- RplV, Ribosomal protein L22 (COG0091): CD630_RS00660 (WP_009887891.1, 111 aa)
- RplW, Ribosomal protein L23 (COG0089): CD630_RS00645 (WP_003435681.1, 96 aa)
- RplX, Ribosomal protein L24 (COG0198): CD630_RS00690 (WP_003427723.1, 101 aa)
- RpmA, Ribosomal protein L27 (COG0211): CD630_RS06495 (WP_003419086.1, 96 aa)
- RpmB, Ribosomal protein L28 (COG0227): CD630_RS13740 (WP_003416297.1, 62 aa)
- RpmC, Ribosomal protein L29 (COG0255): CD630_RS00675 (WP_003421158.1, 67 aa)
- RpmD, Ribosomal protein L30/L7E (COG1841): CD630_RS00725 (WP_003421137.1, 61 aa)
- RpmE, Ribosomal protein L31 (COG0254): CD630_RS18545 (WP_003421397.1, 66 aa)
- RpmF, Ribosomal protein L32 (COG0333): CD630_RS06565 (WP_003419113.1, 58 aa)
- RpmG, Ribosomal protein L33 (COG0267): CD630_RS00560 (WP_003421192.1, 49 aa)
- RpmH, Ribosomal protein L34 (COG0230): CD630_RS19575 (WP_003420485.1, 45 aa)
- RpmI, Ribosomal protein L35 (COG0291): CD630_RS04000 (WP_003429729.1, 64 aa)
- RpmJ, Ribosomal protein L36 (COG0257): CD630_RS00760 (WP_002509257.1, 37 aa)
Not found in this genome: RplY (COG1825)
